Organism: Pectinatus cerevisiiphilus. Proteins placed by automatic annotation (unreviewed entries).

Sub-pathway: 3-deoxy-D-manno-octulosonate from D-ribulose 5-phosphate
Step 2 of 3: 3-deoxy-8-phosphooctulonate synthase (EC 2.5.1.55). Genes: kdsA (EDC37_10483, A0A4R3KCV8)
  D-arabinose 5-phosphate + phosphoenolpyruvate + H2O = 3-deoxy-alpha-D-manno-2-octulosonate-8-phosphate + phosphate [RHEA:14053]

Pathway: 3-deoxy-D-manno-octulosonate biosynthesis (carbohydrate biosynthesis) in Pectinatus cerevisiiphilus.
